EMBL GEMs Legionella wadsworthii DSM 21896 ATCC 33877: Alanine and Aspartate Metabolism
Organism: Legionella wadsworthii DSM 21896 ATCC 33877
8 reactions and 12 genes.
The model file names no subsystems; reactions are grouped by the subsystem or pathway that their identifiers have in BiGG, VMH, KEGG or MetaCyc, so a group may be only a fragment of its pathway.

1. Alanine racemase, EC 5.1.1.1
   L-Alanine <=> D-Alanine  (cytosol)
   Genes: WP_031563674.1 or WP_031567915.1

2. L-alanine transaminase, EC 2.6.1.2
   2-Oxoglutarate + L-Alanine <=> L-Glutamate + Pyruvate  (cytosol)
   Genes: WP_031565647.1 or WP_051635457.1

3. Aspartate transaminase, EC 2.6.1.1
   2-Oxoglutarate + L-Aspartate <=> L-Glutamate + Oxaloacetate  (cytosol)
   Genes: WP_031562887.1 or WP_031566649.1 or WP_031566827.1

4. L-asparaginase, EC 3.5.1.38
   L-Asparagine + H2O => L-Aspartate + Ammonium  (periplasm)
   Genes: WP_031567002.1

5. L-asparaginase, EC 3.5.1.38
   L-Asparagine + H2O => L-Aspartate + Ammonium  (cytosol)
   Genes: WP_031564450.1 or WP_031567002.1

6. Asparagine synthase (glutamine-hydrolysing), EC 6.3.5.4
   L-Aspartate + ATP + L-Glutamine + H2O => AMP + L-Asparagine + L-Glutamate + H+ + Diphosphate  (cytosol)
   Genes: WP_031567664.1

7. Asparagine synthetase, EC 6.3.1.1
   L-Aspartate + ATP + Ammonium => AMP + L-Asparagine + H+ + Diphosphate  (cytosol)
   Genes: WP_031563885.1

8. L-aspartate oxidase, EC 1.4.3.2
   L-Aspartate + H2O + O2 => Hydrogen peroxide + Ammonium + Oxaloacetate  (cytosol)
   Genes: WP_031564949.1